Purine metabolism - Corynebacterium epidermidicanis
KEGG pathway cei00230
Organism: Corynebacterium epidermidicanis (Prokaryotes > Bacteria > Actinomycetota > Corynebacterium)
The steps and any description are KEGG's general ones. This genome's genes are matched to them by orthology.
Class: Metabolism > Nucleotide metabolism

De novo purine biosynthesis, PRPP + glutamine => IMP (module M00048, complete in this genome)
1) 5-Phospho-alpha-D-ribose 1-diphosphate + L-Glutamine => 5-Phosphoribosylamine. 5-Phosphoribosylamine + Diphosphate + L-Glutamate <=> L-Glutamine + 5-Phospho-alpha-D-ribose 1-diphosphate + H2O (R01072, EC 2.4.2.14). Catalysed by amidophosphoribosyltransferase: purF (CEPID_10415).
2) 5-Phosphoribosylamine => 5'-Phosphoribosylglycinamide. ATP + 5-Phosphoribosylamine + Glycine <=> ADP + Orthophosphate + 5'-Phosphoribosylglycinamide (R04144, EC 6.3.4.13). Catalysed by phosphoribosylamine---glycine ligase: purD (CEPID_10525).
3) 5'-Phosphoribosylglycinamide => 5'-Phosphoribosyl-N-formylglycinamide. 10-Formyltetrahydrofolate + 5'-Phosphoribosylglycinamide <=> Tetrahydrofolate + 5'-Phosphoribosyl-N-formylglycinamide (R04325, EC 2.1.2.2). Catalysed by phosphoribosylglycinamide formyltransferase 1: purN (CEPID_03880). Alternatively: Formate + ATP + 5'-Phosphoribosylglycinamide <=> ADP + Orthophosphate + 5'-Phosphoribosyl-N-formylglycinamide (R06974, EC 6.3.1.21). Catalysed by phosphoribosylglycinamide formyltransferase 2: purT (CEPID_01660).
4) 5'-Phosphoribosyl-N-formylglycinamide => 2-(Formamido)-N1-(5'-phosphoribosyl)acetamidine. ATP + 5'-Phosphoribosyl-N-formylglycinamide + L-Glutamine + H2O <=> ADP + Orthophosphate + 2-(Formamido)-N1-(5'-phosphoribosyl)acetamidine + L-Glutamate (R04463, EC 6.3.5.3). Catalysed by phosphoribosylformylglycinamidine synthase: CEPID_03545.
5) 2-(Formamido)-N1-(5'-phosphoribosyl)acetamidine => Aminoimidazole ribotide. ATP + 2-(Formamido)-N1-(5'-phosphoribosyl)acetamidine <=> ADP + Orthophosphate + Aminoimidazole ribotide (R04208, EC 6.3.3.1). Catalysed by phosphoribosylformylglycinamidine cyclo-ligase: purM (CEPID_10410).
6) Aminoimidazole ribotide => 5-Carboxyamino-1-(5-phospho-D-ribosyl)imidazole. ATP + Aminoimidazole ribotide + HCO3- <=> ADP + Orthophosphate + 5-Carboxyamino-1-(5-phospho-D-ribosyl)imidazole (R07404, EC 6.3.4.18). Catalysed by 5-(carboxyamino)imidazole ribonucleotide synthase: purK (CEPID_03035).
7) 5-Carboxyamino-1-(5-phospho-D-ribosyl)imidazole <=> 1-(5-Phospho-D-ribosyl)-5-amino-4-imidazolecarboxylate (R07405, EC 5.4.99.18). Catalysed by 5-(carboxyamino)imidazole ribonucleotide mutase: purE (CEPID_03050).
8) 1-(5-Phospho-D-ribosyl)-5-amino-4-imidazolecarboxylate <=> 1-(5'-Phosphoribosyl)-5-amino-4-(N-succinocarboxamide)-imidazole. ATP + 1-(5-Phospho-D-ribosyl)-5-amino-4-imidazolecarboxylate + L-Aspartate <=> ADP + Orthophosphate + 1-(5'-Phosphoribosyl)-5-amino-4-(N-succinocarboxamide)-imidazole (R04591, EC 6.3.2.6). Catalysed by phosphoribosylaminoimidazole-succinocarboxamide synthase: purC (CEPID_10505).
9) 1-(5'-Phosphoribosyl)-5-amino-4-(N-succinocarboxamide)-imidazole <=> 1-(5'-Phosphoribosyl)-5-amino-4-imidazolecarboxamide. 1-(5'-Phosphoribosyl)-5-amino-4-(N-succinocarboxamide)-imidazole <=> Fumarate + 1-(5'-Phosphoribosyl)-5-amino-4-imidazolecarboxamide (R04559, EC 4.3.2.2). Catalysed by adenylosuccinate lyase: purB (CEPID_10510).
10) 1-(5'-Phosphoribosyl)-5-amino-4-imidazolecarboxamide => 1-(5'-Phosphoribosyl)-5-formamido-4-imidazolecarboxamide. 10-Formyltetrahydrofolate + 1-(5'-Phosphoribosyl)-5-amino-4-imidazolecarboxamide <=> Tetrahydrofolate + 1-(5'-Phosphoribosyl)-5-formamido-4-imidazolecarboxamide (R04560, EC 2.1.2.3). Catalysed by phosphoribosylaminoimidazolecarboxamide formyltransferase / IMP cyclohydrolase: purH (CEPID_03885).
11) 1-(5'-Phosphoribosyl)-5-formamido-4-imidazolecarboxamide <=> IMP. IMP + H2O <=> 1-(5'-Phosphoribosyl)-5-formamido-4-imidazolecarboxamide (R01127, EC 3.5.4.10). Catalysed by phosphoribosylaminoimidazolecarboxamide formyltransferase / IMP cyclohydrolase: purH.

Guanine ribonucleotide biosynthesis, IMP => GDP,GTP (module M00050, complete in this genome)
1) IMP => Xanthosine 5'-phosphate. IMP + NAD+ + H2O <=> Xanthosine 5'-phosphate + NADH + H+ (R01130, EC 1.1.1.205). Catalysed by IMP dehydrogenase: guaB (CEPID_02460), CEPID_02465.
2) Xanthosine 5'-phosphate => GMP. ATP + Xanthosine 5'-phosphate + Ammonia <=> AMP + Diphosphate + GMP (R01230, EC 6.3.5.2). Catalysed by GMP synthase (glutamine-hydrolysing): guaA (CEPID_02475), CEPID_06620. Alternatively: ATP + Xanthosine 5'-phosphate + L-Glutamine + H2O <=> AMP + Diphosphate + GMP + L-Glutamate (R01231, EC 6.3.5.2). Catalysed by GMP synthase (glutamine-hydrolysing): guaA, CEPID_06620.
3) GMP <=> GDP. ATP + GMP <=> ADP + GDP (R00332, EC 2.7.4.8). Catalysed by guanylate kinase: gmk (CEPID_06875).
4) GDP <=> GTP. ATP + GDP <=> ADP + GTP (R00330, EC 2.7.4.6). Catalysed by nucleoside-diphosphate kinase: ndk (CEPID_09685).

Adenine ribonucleotide biosynthesis, IMP => ADP,ATP (module M00049, complete in this genome)
1) IMP => N6-(1,2-Dicarboxyethyl)-AMP. GTP + IMP + L-Aspartate <=> GDP + Orthophosphate + N6-(1,2-Dicarboxyethyl)-AMP (R01135, EC 6.3.4.4). Catalysed by adenylosuccinate synthase: purA (CEPID_01620).
2) N6-(1,2-Dicarboxyethyl)-AMP => AMP. N6-(1,2-Dicarboxyethyl)-AMP <=> Fumarate + AMP (R01083, EC 4.3.2.2). Catalysed by adenylosuccinate lyase: purB.
3) AMP <=> ADP. ATP + AMP <=> 2 ADP (R00127, EC 2.7.4.3). Catalysed by adenylate kinase: adk (CEPID_02135).
4) ADP <=> ATP. ATP + NDP <=> ADP + Nucleoside triphosphate (R00331, EC 2.7.4.6). Catalysed by nucleoside-diphosphate kinase: ndk.

Deoxyribonucleotide biosynthesis, ADP/GDP/CDP/UDP => dATP/dGTP/dCTP/dUTP (module M00053, complete in this genome)
1) ADP => dADP. dADP + Thioredoxin disulfide + H2O <=> Thioredoxin + ADP (R02017, EC 1.17.4.1). Catalysed by ribonucleoside-diphosphate reductase alpha chain: nrdE2 (CEPID_10180); ribonucleoside-diphosphate reductase beta chain: nrdF2 (CEPID_10160).
2) dADP <=> dATP. ATP + dADP <=> ADP + dATP (R01137, EC 2.7.4.6). Catalysed by nucleoside-diphosphate kinase: ndk.
3) New starting compound: GDP => dGDP. dGDP + Thioredoxin disulfide + H2O <=> GDP + Thioredoxin (R02019, EC 1.17.4.1). Catalysed by ribonucleoside-diphosphate reductase alpha chain: nrdE2; ribonucleoside-diphosphate reductase beta chain: nrdF2.
4) dGDP <=> dGTP. ATP + dGDP <=> ADP + dGTP (R01857, EC 2.7.4.6). Catalysed by nucleoside-diphosphate kinase: ndk.
5) New starting compound: CDP => dCDP. dCDP + Thioredoxin disulfide + H2O <=> Thioredoxin + CDP (R02024, EC 1.17.4.1). Catalysed by ribonucleoside-diphosphate reductase alpha chain: nrdE2; ribonucleoside-diphosphate reductase beta chain: nrdF2.
6) dCDP => dCTP. ATP + dCDP <=> ADP + dCTP (R02326, EC 2.7.4.6). Catalysed by nucleoside-diphosphate kinase: ndk.
7) New starting compound: UDP => dUDP. dUDP + Thioredoxin disulfide + H2O <=> Thioredoxin + UDP (R02018, EC 1.17.4.1). Catalysed by ribonucleoside-diphosphate reductase alpha chain: nrdE2; ribonucleoside-diphosphate reductase beta chain: nrdF2.
8) dUDP => dUTP. ATP + dUDP <=> ADP + dUTP (R02331, EC 2.7.4.6). Catalysed by nucleoside-diphosphate kinase: ndk.

Adenine ribonucleotide degradation, AMP => Urate (module M00958, partly present)
1) AMP => IMP. Reaction R00181. No gene is listed for this step.
2) IMP => Inosine. IMP + H2O <=> Inosine + Orthophosphate (R01126, EC 3.1.3.5). Catalysed by 5'-nucleotidase: CEPID_03840, CEPID_07055.
3) From the substrate of step 1: AMP => Adenosine. AMP + H2O <=> Adenosine + Orthophosphate (R00183, EC 3.1.3.5). Catalysed by 5'-nucleotidase: CEPID_03840, CEPID_07055.
4) Adenosine => Inosine. Adenosine + H2O <=> Inosine + Ammonia (R01560, EC 3.5.4.4). Catalysed by adenosine deaminase: CEPID_02785; purine-nucleoside/S-methyl-5'-thioadenosine phosphorylase / adenosine deaminase: CEPID_08330.
5) Inosine <=> Hypoxanthine. Inosine + Orthophosphate <=> Hypoxanthine + alpha-D-Ribose 1-phosphate (R01863, EC 2.4.2.1). Catalysed by purine-nucleoside/S-methyl-5'-thioadenosine phosphorylase / adenosine deaminase: CEPID_08330.
6) Hypoxanthine => Xanthine. Reaction R01768 or R01769. No gene is listed for this step.
7) Xanthine => Urate. Reaction R02103 or R02107. No gene is listed for this step.

Guanine ribonucleotide degradation, GMP => Urate (module M00959, partly present)
1) GMP => Guanosine. GMP + H2O <=> Guanosine + Orthophosphate (R01227, EC 3.1.3.5). Catalysed by 5'-nucleotidase: CEPID_03840, CEPID_07055.
2) Guanosine <=> Guanine. Guanosine + Orthophosphate <=> Guanine + alpha-D-Ribose 1-phosphate (R02147, EC 2.4.2.1). Catalysed by purine-nucleoside/S-methyl-5'-thioadenosine phosphorylase / adenosine deaminase: CEPID_08330.
3) Guanine => Xanthine. Reaction R01676. No gene is listed for this step.
4) Xanthine => Urate. Reaction R02103 or R02107. No gene is listed for this step.

Further reactions
D-Ribose 5-phosphate => 5-Phospho-alpha-D-ribose 1-diphosphate. ATP + D-Ribose 5-phosphate <=> AMP + 5-Phospho-alpha-D-ribose 1-diphosphate (R01049, EC 2.7.6.1). Catalysed by ribose-phosphate pyrophosphokinase: prs (CEPID_04235).
1-(5'-Phosphoribosyl)-5-amino-4-imidazolecarboxamide <=> 5-Amino-4-imidazolecarboxyamide. 1-(5'-Phosphoribosyl)-5-amino-4-imidazolecarboxamide + Diphosphate <=> 5-Amino-4-imidazolecarboxyamide + 5-Phospho-alpha-D-ribose 1-diphosphate (R04378, EC 2.4.2.7). Catalysed by adenine phosphoribosyltransferase: apt (CEPID_07065).
AMP => Adenine. AMP + H2O <=> Adenine + D-Ribose 5-phosphate (R00182, EC 3.2.2.4). Catalysed by AMP nucleosidase: CEPID_00765.
Hypoxanthine => IMP. IMP + Diphosphate <=> Hypoxanthine + 5-Phospho-alpha-D-ribose 1-diphosphate (R01132, EC 2.4.2.8). Catalysed by hypoxanthine phosphoribosyltransferase: hpt (CEPID_10815).
dAMP <=> dADP. ATP + dAMP <=> ADP + dADP (R01547, EC 2.7.4.3). Catalysed by adenylate kinase: adk.
dAMP <=> Deoxyadenosine. dAMP + H2O <=> Deoxyadenosine + Orthophosphate (R02088, EC 3.1.3.5). Catalysed by 5'-nucleotidase: CEPID_03840, CEPID_07055.
Deoxyadenosine => Deoxyinosine. Deoxyadenosine + H2O <=> Deoxyinosine + Ammonia (R02556, EC 3.5.4.4). Catalysed by adenosine deaminase: CEPID_02785.
AMP <=> Adenine. AMP + Diphosphate <=> Adenine + 5-Phospho-alpha-D-ribose 1-diphosphate (R00190, EC 2.4.2.7). Catalysed by adenine phosphoribosyltransferase: apt.
Inosine => Hypoxanthine. Inosine + H2O <=> Hypoxanthine + D-Ribose (R01770, EC 3.2.2.1). Catalysed by purine nucleosidase: CEPID_01635.
Adenosine => Adenine. Adenosine + H2O <=> Adenine + D-Ribose (R01245, EC 3.2.2.1). Catalysed by purine nucleosidase: CEPID_01635.
Adenosine <=> Adenine. Adenosine + Orthophosphate <=> Adenine + alpha-D-Ribose 1-phosphate (R01561, EC 2.4.2.1). Catalysed by purine-nucleoside/S-methyl-5'-thioadenosine phosphorylase / adenosine deaminase: CEPID_08330.
Xanthine => Xanthosine 5'-phosphate. Xanthosine 5'-phosphate + Diphosphate <=> Xanthine + 5-Phospho-alpha-D-ribose 1-diphosphate (R02142, EC 2.4.2.8). Catalysed by hypoxanthine phosphoribosyltransferase: hpt.
Xanthosine 5'-phosphate => Xanthosine. Xanthosine 5'-phosphate + H2O <=> Xanthosine + Orthophosphate (R02719, EC 3.1.3.5). Catalysed by 5'-nucleotidase: CEPID_03840, CEPID_07055.
Xanthosine => Xanthine. Xanthosine + H2O <=> Xanthine + D-Ribose (R02143, EC 3.2.2.1). Catalysed by purine nucleosidase: CEPID_01635.
ADP => P1,P4-Bis(5'-adenosyl)tetraphosphate. ADP + ATP <=> Orthophosphate + P1,P4-Bis(5'-adenosyl)tetraphosphate (R00126, EC 2.7.7.53). Catalysed by ATP adenylyltransferase: CEPID_07155.
ATP => 3',5'-Cyclic AMP. ATP <=> 3',5'-Cyclic AMP + Diphosphate (R00089, EC 4.6.1.1). Catalysed by adenylate cyclase: cya (CEPID_01485).
3',5'-Cyclic AMP => AMP. 3',5'-Cyclic AMP + H2O <=> AMP (R00191, EC 3.1.4.53). Catalysed by 3',5'-cyclic-AMP phosphodiesterase: cpdA (CEPID_09400).
ATP => dATP. ATP + Formate <=> dATP + CO2 + H2O (R11634, EC 1.1.98.6). Catalysed by ribonucleoside-triphosphate reductase (formate): nrdD (CEPID_01670).
Guanosine => Guanine. Guanosine + H2O <=> Guanine + D-Ribose (R01677, EC 3.2.2.1). Catalysed by purine nucleosidase: CEPID_01635.
Guanine => GMP. GMP + Diphosphate <=> Guanine + 5-Phospho-alpha-D-ribose 1-diphosphate (R01229, EC 2.4.2.8). Catalysed by hypoxanthine phosphoribosyltransferase: hpt.
dGTP => dGMP. dGTP + H2O <=> dGMP + Diphosphate (R01855, EC 3.6.1.-). Catalysed by XTP/dITP diphosphohydrolase: CEPID_10050.
dGMP <=> Deoxyguanosine. dGMP + H2O <=> Deoxyguanosine + Orthophosphate (R01968, EC 3.1.3.5). Catalysed by 5'-nucleotidase: CEPID_03840, CEPID_07055.
dGMP <=> dGDP. ATP + dGMP <=> ADP + dGDP (R02090, EC 2.7.4.8). Catalysed by guanylate kinase: gmk.
N6-Succino-2-amino-2'-deoxyadenylate => dZMP. N6-Succino-2-amino-2'-deoxyadenylate <=> dZMP + Fumarate (R12851, EC 4.3.2.2). Catalysed by adenylosuccinate lyase: purB.
dZMP => dZDP. dZMP + ATP <=> dZDP + ADP (R12852, EC 2.7.4.8). Catalysed by guanylate kinase: gmk.
dZDP => dZTP. dZDP + ATP <=> dZTP + ADP (R12853, EC 2.7.4.6). Catalysed by nucleoside-diphosphate kinase: ndk.
dGTP => Deoxyguanosine. dGTP + H2O <=> Deoxyguanosine + Triphosphate (R01856, EC 3.1.5.1). Catalysed by dGTPase: CEPID_08875.
GTP => Guanosine 3'-diphosphate 5'-triphosphate. ATP + GTP <=> AMP + Guanosine 3'-diphosphate 5'-triphosphate (R00429, EC 2.7.6.5). Catalysed by GTP diphosphokinase / guanosine-3',5'-bis(diphosphate) 3'-diphosphatase: relA (CEPID_07060).
Guanosine 3'-diphosphate 5'-triphosphate <=> Guanosine 3',5'-bis(diphosphate). Guanosine 3'-diphosphate 5'-triphosphate + H2O <=> Guanosine 3',5'-bis(diphosphate) + Orthophosphate (R03409, EC 3.6.1.11, 3.6.1.40). Catalysed by exopolyphosphatase / guanosine-5'-triphosphate,3'-diphosphate pyrophosphatase: CEPID_04350, CEPID_11130.
Guanosine 3',5'-bis(diphosphate) <=> GDP. Guanosine 3',5'-bis(diphosphate) + H2O <=> GDP + Diphosphate (R00336, EC 3.1.7.2). Catalysed by GTP diphosphokinase / guanosine-3',5'-bis(diphosphate) 3'-diphosphatase: relA.
GTP => 3',5'-Cyclic GMP. GTP <=> 3',5'-Cyclic GMP + Diphosphate (R00434, EC 4.6.1.1). Catalysed by adenylate cyclase: cya.
GTP => dGTP. GTP + Formate <=> dGTP + CO2 + H2O (R11633, EC 1.1.98.6). Catalysed by ribonucleoside-triphosphate reductase (formate): nrdD.
IDP <=> ITP. ATP + IDP <=> ADP + ITP (R00722, EC 2.7.4.6). Catalysed by nucleoside-diphosphate kinase: ndk.
ITP => IMP. ITP + H2O <=> IMP + Diphosphate (R00720, EC 3.6.1.66). Catalysed by XTP/dITP diphosphohydrolase: CEPID_10050.
alpha-D-Ribose 1-phosphate <=> D-Ribose 5-phosphate (R01057, EC 5.4.2.2). Catalysed by phosphoglucomutase: pgm (CEPID_10230).
XTP => Xanthosine 5'-phosphate. XTP + H2O <=> Xanthosine 5'-phosphate + Diphosphate (R02720, EC 3.6.1.66). Catalysed by XTP/dITP diphosphohydrolase: CEPID_10050.
dIDP <=> dITP. ATP + dIDP <=> ADP + dITP (R03530, EC 2.7.4.6). Catalysed by nucleoside-diphosphate kinase: ndk.
dITP => 2'-Deoxyinosine 5'-phosphate. dITP + H2O <=> 2'-Deoxyinosine 5'-phosphate + Diphosphate (R03531, EC 3.6.1.66). Catalysed by XTP/dITP diphosphohydrolase: CEPID_10050.
Sulfate => Adenylyl sulfate. ATP + Sulfate <=> Diphosphate + Adenylyl sulfate (R00529, EC 2.7.7.4). Catalysed by sulfate adenylyltransferase subunit 1: CEPID_09580; sulfate adenylyltransferase subunit 2: mmcV (CEPID_09575).
Adenylyl sulfate => P1,P4-Bis(5'-adenosyl)tetraphosphate. Adenylyl sulfate + ATP <=> Sulfate + P1,P4-Bis(5'-adenosyl)tetraphosphate (R01618, EC 2.7.7.53). Catalysed by ATP adenylyltransferase: CEPID_07155.

Compounds on the reference map, across all species
ATP; ADP; CO2; Ammonia; AMP; GDP; Glycine; DNA; GTP; RNA; Glyoxylate; 3'-Phosphoadenylyl sulfate; Adenosine 3',5'-bisphosphate; Sulfate; L-Glutamine; ITP; Urea; IDP; D-Ribose 5-phosphate; 5-Phospho-alpha-D-ribose 1-diphosphate; IMP; dATP; GMP; Adenine; Carbamoyl phosphate; dADP; Oxalate; Adenosine; Adenylyl sulfate; Guanine; Hypoxanthine; dGTP; HCO3-; Inosine; ADP-ribose; Deoxyguanosine; dAMP; dGDP; dGMP; Urate; Xanthine; Guanosine; Allantoate; Deoxyadenosine; 3',5'-Cyclic AMP; (S)-Ureidoglycolate; alpha-D-Ribose 1-phosphate; Xanthosine 5'-phosphate; XTP; Oxalureate; 3',5'-Cyclic GMP; Guanosine 3',5'-bis(diphosphate); P1,P4-Bis(5'-adenosyl)tetraphosphate; P1,P4-Bis(5'-guanosyl) tetraphosphate; dIDP; dITP; 3'-AMP; Oxamate; Xanthosine; (S)-Ureidoglycine; (R)(-)-Allantoin; (S)-Allantoin; 2',3'-Cyclic AMP; N-Formiminoglycine; 5-Phosphoribosylamine; Aminoimidazole ribotide; Adenosine tetraphosphate; Inosine 5'-tetraphosphate; N6-(1,2-Dicarboxyethyl)-AMP; 5'-Phosphoribosylglycinamide; 5-Amino-4-imidazolecarboxyamide; 5'-Phosphoribosyl-N-formylglycinamide; P1,P4-Bis(5'-xanthosyl) tetraphosphate; Guanosine 3'-diphosphate 5'-triphosphate; 2-(Formamido)-N1-(5'-phosphoribosyl)acetamidine; 1-(5'-Phosphoribosyl)-5-amino-4-imidazolecarboxamide; 1-(5'-Phosphoribosyl)-5-formamido-4-imidazolecarboxamide; 1-(5-Phospho-D-ribosyl)-5-amino-4-imidazolecarboxylate; 1-(5'-Phosphoribosyl)-5-amino-4-(N-succinocarboxamide)-imidazole; 5-Aminoimidazole; Deoxyinosine; Urate-3-ribonucleoside; 5-Ureido-4-imidazole carboxylate; 5-Amino-4-imidazole carboxylate; Acetyl adenylate; Guanosine 3'-phosphate; 2',3'-Cyclic GMP; Imidazolone; 2'-Deoxyinosine 5'-phosphate; P1,P3-Bis(5'-adenosyl) triphosphate; 5'-Benzoylphosphoadenosine; 5'-Butyrylphosphoinosine; 5-Hydroxyisourate; 5-Hydroxy-2-oxo-4-ureido-2,5-dihydro-1H-imidazole-5-carboxylate; 5-Carboxyamino-1-(5-phospho-D-ribosyl)imidazole; N6-Succino-2-amino-2'-deoxyadenylate; dZMP; dZDP; dZTP; 8-Hydroxyadenine; 2,8-Dihydroxyadenine

Modules complete in this genome
De novo purine biosynthesis, PRPP + glutamine => IMP (M00048)
Adenine ribonucleotide biosynthesis, IMP => ADP,ATP (M00049)
Guanine ribonucleotide biosynthesis, IMP => GDP,GTP (M00050)
Deoxyribonucleotide biosynthesis, ADP/GDP/CDP/UDP => dATP/dGTP/dCTP/dUTP (M00053)
PRPP biosynthesis, ribose-5P => PRPP (M00005)

Related pathways
Pentose phosphate pathway; Arginine biosynthesis; Alanine, aspartate and glutamate metabolism; Glycine, serine and threonine metabolism; Histidine metabolism; Glyoxylate and dicarboxylate metabolism; Thiamine metabolism; Riboflavin metabolism; Folate biosynthesis
